Limonene and pinene degradation in Nocardia blacklockiae
Subsystem of 480036.3 (emmamglass/ProbioticsAndWomensHealth), a genome-scale metabolic model of Nocardia blacklockiae. It holds 11 reactions and 53 genes.
The model file names no subsystems; reactions are grouped by the subsystem or pathway that their identifiers have in BiGG, VMH, KEGG or MetaCyc, so a group may be only a fragment of its pathway.
Gene identifiers with a prefix, such as nno:NONO_c63960, appear to be sequence matches in KEGG and can belong to other species.

1. 4-isopropenyl-7-methyloxepan-2-one lactonohydrolase, EC 3.1.1.83
   (4S,7R)-4-Isopropenyl-7-methyl-2-oxo-oxepanone + H2O -> (3S)-6-Hydroxy-3-isopropenyl-heptanoate + H+  (cytosol)
   Genes: nno:NONO_c63960 or lmoi:VV02_16325 or brc:BCCGELA001_30945 or ddq:DDI_1172 or lmoi:VV02_08280 or kphy:AOZ06_24390 or aoi:AORI_3202 or pseq:AD006_00085 or amyc:CU254_15790 or slx:SLAV_32710 or ntp:CRH09_21785 or hsw:Hsw_2878 or nad:NCTC11293_04103 or mesp:C1M53_07290

2. cis-2-Methyl-5-isopropylhexa-2,5-dienoyl-CoA hydro-lyase, EC 4.2.1.17
   cis-2-Methyl-5-isopropylhexa-2,5-dienoyl-CoA + H2O <-> 3-Hydroxy-2,6-dimethyl-5-methylene-heptanoyl-CoA  (cytosol)
   Genes: nno:NONO_c03500 or nno:NONO_c62120 or ngv:CDO52_07320 or sok:D0B54_16600 or ntp:CRH09_02190 or fri:FraEuI1c_4268 or msal:DSM43276_00699 or sphr:BSY17_3460 or nno:NONO_c07390 or nno:NONO_c05110 or nno:NONO_c05250 or nsr:NS506_07230 or ntp:CRH09_28830 or noz:DMB37_25035 or ntp:CRH09_35660 or ntp:CRH09_24410 or rcr:NCTC10994_00943 or nsr:NS506_00351 or nsl:BOX37_18305 or ntp:CRH09_06825 or nsl:BOX37_18470 or mmi:MMAR_4758 or nno:NONO_c71900

3. trans-2-Methyl-5-isopropylhexa-2,5-dienoyl-CoA hydro-lyase, EC 4.2.1.17
   trans-2-Methyl-5-isopropylhexa-2,5-dienoyl-CoA + H2O <-> 3-Hydroxy-2,6-dimethyl-5-methylene-heptanoyl-CoA  (cytosol)
   Genes: nno:NONO_c03500 or nno:NONO_c62120 or ngv:CDO52_07320 or sok:D0B54_16600 or ntp:CRH09_02190 or fri:FraEuI1c_4268 or msal:DSM43276_00699 or sphr:BSY17_3460 or nno:NONO_c07390 or nno:NONO_c05110 or nno:NONO_c05250 or nsr:NS506_07230 or ntp:CRH09_28830 or noz:DMB37_25035 or ntp:CRH09_35660 or ntp:CRH09_24410 or rcr:NCTC10994_00943 or nsr:NS506_00351 or nsl:BOX37_18305 or ntp:CRH09_06825 or nsl:BOX37_18470 or mmi:MMAR_4758 or nno:NONO_c71900

4. limonene-1,2-epoxide hydrolase, EC 3.3.2.8
   (1R,2R,4S)-1-methyl-4-(prop-1-en-2-yl)cyclohexane-1,2-diol -> (4S)-Limonene-1,2-epoxide + H2O  (cytosol)
   Genes: nno:NONO_c65410 or sxi:SXIM_54780

5. limonene-1,2-epoxide hydrolase, EC 3.3.2.8
   Limonene-1,2-diol -> Limonene oxide + H2O  (cytosol)
   Genes: nno:NONO_c65410 or sxi:SXIM_54780

6. limonene,NADPH:oxygen oxidoreductase, EC 1.14.13.107
   (+)-Limonene + NADPH + O2 + H+ -> H2O + NADP + Limonene oxide  (cytosol)
   Genes: amyb:BKN51_26440 or sphb:EP837_02941 or sacg:FDZ84_00685 or pzu:PHZ_c1133 or mid:MIP_03599 or mmin:MMIN_12950 or sphj:BSL82_10485 or src:M271_44285

7. (S)-limonene,NADH:oxygen oxidoreductase, EC 1.14.13.107
   Limonene + NADH + O2 + H+ -> (4S)-Limonene-1,2-epoxide + H2O + NAD  (cytosol)
   Genes: amyb:BKN51_26440 or sphb:EP837_02941 or sacg:FDZ84_00685 or pzu:PHZ_c1133 or mid:MIP_03599 or mmin:MMIN_12950 or sphj:BSL82_10485 or src:M271_44285

8. Limonene 1,2-Monooxygenase, EC 1.14.13.107
   NADH + O2 + H+ + (+)-Limonene -> H2O + NAD + Limonene oxide  (cytosol)
   Genes: amyb:BKN51_26440 or sphb:EP837_02941 or sacg:FDZ84_00685 or pzu:PHZ_c1133 or mid:MIP_03599 or mmin:MMIN_12950 or sphj:BSL82_10485 or src:M271_44285

9. (S)-limonene,NADPH:oxygen oxidoreductase, EC 1.14.13.107
   NADPH + O2 + H+ + Limonene -> H2O + NADP + (4S)-Limonene-1,2-epoxide  (cytosol)
   Genes: amyb:BKN51_26440 or sphb:EP837_02941 or sacg:FDZ84_00685 or pzu:PHZ_c1133 or mid:MIP_03599 or mmin:MMIN_12950 or sphj:BSL82_10485 or src:M271_44285

10. Perillyl-alcohol:NAD+ oxidoreductase, EC 1.1.1.144
   Perillyl alcohol + NAD <-> Perillaldehyde + NADH + H+  (cytosol)
   Genes: ag:AAC25032

11. Aldehyde:NAD+ oxidoreductase, EC 1.2.1.3
   Perillaldehyde + H2O + NAD <-> Perillic acid + NADH + 2 H+  (cytosol)
   Genes: ntp:CRH09_06500 or nsl:BOX37_18225 or nno:NONO_c42850 or nno:NONO_c20240 or mgo:AFA91_08340